External stimuli response > gravity > sensing and signalling > signalling protein factor (ARG1)
Dioscorea dumetorum, MapMan bin assignment (PLAZA 5.0)

Identifier: 26.3.1.7
Parent bin: External stimuli response > gravity > sensing and signalling

Genes assigned to this bin (6):
- DDU512G0211
- DDU556G1061
- DDU774G0007
- DDU473G0044
- DDU717G0014
- DDU506G0315
